MapMan bin: DNA damage response > mismatch repair (MMR) > MSH2-x mismatch repair heterodimer components > component MSH3
Species: Actinidia chinensis
Database: MapMan bin assignment (PLAZA 5.0)
Identifier: 14.7.1.2
Parent bin: DNA damage response > mismatch repair (MMR) > MSH2-x mismatch repair heterodimer components

Genes assigned to this bin (1):
- Actinidia34106
